Prephenate biosynthesis in Trematosphaeria pertusa

Class: Metabolic intermediate biosynthesis. Proteins placed by automatic annotation (unreviewed entries).

Sub-pathway: prephenate from chorismate
Step 1 of 1: chorismate mutase (EC 5.4.99.5). Genes: BU26DRAFT_525596 (A0A6A6HT50)
  chorismate = prephenate [RHEA:13897]
